# Folate biosynthesis - Acinetobacter proteolyticus
KEGG pathway aprl00790
Organism: Acinetobacter proteolyticus (Prokaryotes > Bacteria > other Gammaproteobacteria > Acinetobacter)
Derived from the reference map by orthology, which does not show that the pathway is active here.
Only part of this genome's gene assignments is listed here.
Class: Metabolism > Metabolism of cofactors and vitamins

[PreQ1 biosynthesis, GTP => 7-Aminomethyl-7-deazaguanine (module M00988, complete in this genome)]
Step 1: GTP => Formamidopyrimidine nucleoside triphosphate. GTP + H2O <=> Formamidopyrimidine nucleoside triphosphate (R00428, EC 3.5.4.16). Catalysed by GTP cyclohydrolase IA: folE (PY247_21215); GTP cyclohydrolase IB: folE2 (PY247_16785).
Step 2: Formamidopyrimidine nucleoside triphosphate => 2,5-Diaminopyrimidine nucleoside triphosphate. Formamidopyrimidine nucleoside triphosphate + H2O <=> 2,5-Diaminopyrimidine nucleoside triphosphate + Formate (R05046, EC 3.5.4.16). Catalysed by GTP cyclohydrolase IA: folE; GTP cyclohydrolase IB: folE2.
Step 3: 2,5-Diaminopyrimidine nucleoside triphosphate <=> 2,5-Diamino-6-(5'-triphosphoryl-3',4'-trihydroxy-2'-oxopentyl)-amino-4-oxopyrimidine (R05048, EC 3.5.4.16). Catalysed by GTP cyclohydrolase IA: folE; GTP cyclohydrolase IB: folE2.
Step 4: 2,5-Diamino-6-(5'-triphosphoryl-3',4'-trihydroxy-2'-oxopentyl)-amino-4-oxopyrimidine => 7,8-Dihydroneopterin 3'-triphosphate. 7,8-Dihydroneopterin 3'-triphosphate + H2O <=> 2,5-Diamino-6-(5'-triphosphoryl-3',4'-trihydroxy-2'-oxopentyl)-amino-4-oxopyrimidine (R04639, EC 3.5.4.16). Catalysed by GTP cyclohydrolase IA: folE; GTP cyclohydrolase IB: folE2.
Step 5: 7,8-Dihydroneopterin 3'-triphosphate => 6-Carboxy-5,6,7,8-tetrahydropterin. 7,8-Dihydroneopterin 3'-triphosphate + H2O <=> 6-Carboxy-5,6,7,8-tetrahydropterin + Acetaldehyde + Triphosphate (R09959, EC 4.1.2.50). Catalysed by 6-pyruvoyltetrahydropterin/6-carboxytetrahydropterin synthase: PY247_15460.
Step 6: 6-Carboxy-5,6,7,8-tetrahydropterin => 7-Carboxy-7-carbaguanine. 6-Carboxy-5,6,7,8-tetrahydropterin <=> 7-Carboxy-7-carbaguanine + Ammonia (R10002, EC 4.3.99.3). Catalysed by 7-carboxy-7-deazaguanine synthase: queE (PY247_13245).
Step 7: 7-Carboxy-7-carbaguanine => 7-Cyano-7-carbaguanine. 2 ATP + Ammonia + 7-Carboxy-7-carbaguanine <=> 2 AMP + 2 Diphosphate + 7-Cyano-7-carbaguanine (R09978, EC 6.3.4.20). Catalysed by 7-cyano-7-deazaguanine synthase: queC (PY247_13240).
Step 8: 7-Cyano-7-carbaguanine => 7-Aminomethyl-7-carbaguanine. 7-Aminomethyl-7-carbaguanine + 2 NADP+ <=> 7-Cyano-7-carbaguanine + 2 NADPH + 2 H+ (R07605, EC 1.7.1.13). Catalysed by 7-cyano-7-deazaguanine reductase: queF (PY247_14700).

[Tetrahydrofolate biosynthesis, GTP => THF (module M00126, partly present)]
Step 1: GTP => Formamidopyrimidine nucleoside triphosphate. Reaction R00428 (folE, folE2), as in step 1 of module M00988.
Step 2: Formamidopyrimidine nucleoside triphosphate => 2,5-Diaminopyrimidine nucleoside triphosphate. Reaction R05046 (folE, folE2), as in step 2 of module M00988.
Step 3: 2,5-Diaminopyrimidine nucleoside triphosphate => 2,5-Diamino-6-(5'-triphosphoryl-3',4'-trihydroxy-2'-oxopentyl)-amino-4-oxopyrimidine. Reaction R05048 (folE, folE2), as in step 3 of module M00988.
Step 4: 2,5-Diamino-6-(5'-triphosphoryl-3',4'-trihydroxy-2'-oxopentyl)-amino-4-oxopyrimidine => 7,8-Dihydroneopterin 3'-triphosphate. Reaction R04639 (folE, folE2), as in step 4 of module M00988.
Step 5: 7,8-Dihydroneopterin 3'-triphosphate => Dihydroneopterin phosphate. Reaction R04638.
Step 6: Dihydroneopterin phosphate => 7,8-Dihydroneopterin. Reaction R04621.
- Alternative to steps 5-6: 7,8-Dihydroneopterin 3'-triphosphate => 7,8-Dihydroneopterin. 7,8-Dihydroneopterin 3'-triphosphate + 3 H2O <=> 7,8-Dihydroneopterin + 3 Orthophosphate (R04620, EC 3.1.3.1). Catalysed by alkaline phosphatase: PY247_08160; alkaline phosphatase D: PY247_00540.
Step 7: 7,8-Dihydroneopterin => 6-(Hydroxymethyl)-7,8-dihydropterin. 7,8-Dihydroneopterin <=> Glycolaldehyde + 6-(Hydroxymethyl)-7,8-dihydropterin (R03504, EC 4.1.2.25). Catalysed by 7,8-dihydroneopterin aldolase/epimerase/oxygenase: folB (PY247_14885).
Step 8: 6-(Hydroxymethyl)-7,8-dihydropterin => 6-Hydroxymethyl-7,8-dihydropterin diphosphate. ATP + 6-(Hydroxymethyl)-7,8-dihydropterin <=> AMP + 6-Hydroxymethyl-7,8-dihydropterin diphosphate (R03503, EC 2.7.6.3). Catalysed by 2-amino-4-hydroxy-6-hydroxymethyldihydropteridine diphosphokinase: folK (PY247_09065), PY247_14890.
Step 9: From the product of step 7: 6-(Hydroxymethyl)-7,8-dihydropterin => Dihydropteroate. 6-(Hydroxymethyl)-7,8-dihydropterin + 4-Aminobenzoate <=> Dihydropteroate + H2O (R03066, EC 2.5.1.15). Catalysed by dihydropteroate synthase: folP (PY247_00720).
Step 10: From the product of step 8: 6-Hydroxymethyl-7,8-dihydropterin diphosphate => Dihydropteroate. 6-Hydroxymethyl-7,8-dihydropterin diphosphate + 4-Aminobenzoate <=> Diphosphate + Dihydropteroate (R03067, EC 2.5.1.15). Catalysed by dihydropteroate synthase: folP.
Step 11: Dihydropteroate => Dihydrofolate. Reaction R02237.
Step 12: Dihydrofolate <=> Tetrahydrofolate. Tetrahydrofolate + NAD+ <=> Dihydrofolate + NADH + H+ (R00936, EC 1.5.1.3). Catalysed by dihydrofolate reductase: PY247_02645; dihydrofolate reductase (trimethoprim resistance protein): dfrA1 (PY247_22690). Alternatively: Tetrahydrofolate + NADP+ <=> Dihydrofolate + NADPH + H+ (R00939, EC 1.5.1.3). Catalysed by dihydrofolate reductase: PY247_02645; dihydrofolate reductase (trimethoprim resistance protein): dfrA1.

[Further reactions]
- GTP => 2,5-Diamino-6-(5-phospho-D-ribosylamino)pyrimidin-4(3H)-one. GTP + 4 H2O <=> Formate + 2,5-Diamino-6-(5-phospho-D-ribosylamino)pyrimidin-4(3H)-one + 2 Orthophosphate (R00425, EC 3.5.4.25). Catalysed by GTP cyclohydrolase II: ribA (PY247_07650).
- 7,8-Dihydroneopterin 3'-triphosphate => 6-Pyruvoyltetrahydropterin. 7,8-Dihydroneopterin 3'-triphosphate <=> 6-Pyruvoyltetrahydropterin + Triphosphate (R04286, EC 4.2.3.12). Catalysed by 6-pyruvoyltetrahydropterin/6-carboxytetrahydropterin synthase: PY247_15460.
- Precursor Z => Molybdopterin. Precursor Z + 2 Thiocarboxy-[sulfur-carrier protein] <=> Molybdopterin + 2 Sulfur-carrier protein (R09395, EC 2.8.1.12). Catalysed by molybdopterin synthase catalytic subunit: PY247_17570.
- Adenylated molybdopterin => Molybdoenzyme molybdenum cofactor. Adenylated molybdopterin + Molybdate <=> Molybdoenzyme molybdenum cofactor + AMP + H2O (R09735, EC 2.10.1.1). Catalysed by molybdopterin molybdotransferase: PY247_17560.
- 7,8-Dihydroneopterin => 7,8-Dihydroxanthopterin. 7,8-Dihydroneopterin + Oxygen <=> 7,8-Dihydroxanthopterin + Formate + Glycolaldehyde (R11037, EC 1.13.11.81). Catalysed by 7,8-dihydroneopterin aldolase/epimerase/oxygenase: folB.
- 7,8-Dihydroneopterin <=> 7,8-Dihydromonapterin (R11073, EC 5.1.99.8). Catalysed by 7,8-dihydroneopterin aldolase/epimerase/oxygenase: folB.
- Dihydrofolate <=> Folate. Dihydrofolate + NAD+ <=> Folate + NADH + H+ (R02235, EC 1.5.1.3). Catalysed by dihydrofolate reductase: PY247_02645; dihydrofolate reductase (trimethoprim resistance protein): dfrA1.
- Folate => Tetrahydrofolate. Tetrahydrofolate + 2 NAD+ <=> Folate + 2 NADH + 2 H+ (R00937, EC 1.5.1.3). Catalysed by dihydrofolate reductase: PY247_02645; dihydrofolate reductase (trimethoprim resistance protein): dfrA1.
- Folate => Tetrahydrofolate. Tetrahydrofolate + 2 NADP+ <=> Folate + 2 NADPH + 2 H+ (R00940, EC 1.5.1.3). Catalysed by dihydrofolate reductase: PY247_02645; dihydrofolate reductase (trimethoprim resistance protein): dfrA1.
- Dihydrofolate <=> Folate. Dihydrofolate + NADP+ <=> Folate + NADPH + H+ (R02236, EC 1.5.1.3). Catalysed by dihydrofolate reductase: PY247_02645; dihydrofolate reductase (trimethoprim resistance protein): dfrA1.
- 7,8-Dihydrobiopterin => Tetrahydrobiopterin. Tetrahydrobiopterin + NADP+ <=> 7,8-Dihydrobiopterin + NADPH + H+ (R11765, EC 1.5.1.3). Catalysed by dihydrofolate reductase: PY247_02645.
- Molybdoenzyme molybdenum cofactor => Guanylyl molybdenum cofactor. Molybdoenzyme molybdenum cofactor + GTP <=> Guanylyl molybdenum cofactor + Diphosphate (R11581, EC 2.7.7.77). Catalysed by molybdenum cofactor guanylyltransferase: PY247_17760.
- 4-Amino-4-deoxychorismate => 4-Aminobenzoate. 4-Amino-4-deoxychorismate <=> 4-Aminobenzoate + Pyruvate (R05553, EC 4.1.3.38). Catalysed by 4-amino-4-deoxychorismate lyase: pabC (PY247_13290).

[Modules complete in this genome]
- PreQ1 biosynthesis, GTP => 7-Aminomethyl-7-deazaguanine (M00988)
